A KEGG organism pathway
Organism: Enterobacter quasiroggenkampii (Prokaryotes > Bacteria > Enterobacteria > Enterobacter)
Genes are placed on KEGG's reference pathway by orthology. The organism may not use every step.

Reaction sequence 1
1. Malonyl-[acyl-carrier protein] => Malonyl-[acp] methyl ester. S-Adenosyl-L-methionine + Malonyl-[acyl-carrier protein] <=> S-Adenosyl-L-homocysteine + Malonyl-[acp] methyl ester (R09543, EC 2.1.1.197). Catalysed by malonyl-CoA O-methyltransferase: bioC (OM418_06415).
2. Malonyl-[acp] methyl ester => 3-Ketoglutaryl-[acp] methyl ester. Malonyl-[acp] methyl ester + Malonyl-[acyl-carrier protein] <=> 3-Ketoglutaryl-[acp] methyl ester + CO2 + Acyl-carrier protein (R10115, EC 2.3.1.179, 2.3.1.41). Catalysed by 3-oxoacyl-[acyl-carrier-protein] synthase I: fabB (OM418_15535); 3-oxoacyl-[acyl-carrier-protein] synthase II: fabF (OM418_08265).
3. 3-Ketoglutaryl-[acp] methyl ester => 3-Hydroxyglutaryl-[acp] methyl ester. 3-Ketoglutaryl-[acp] methyl ester + NADPH + H+ <=> 3-Hydroxyglutaryl-[acp] methyl ester + NADP+ (R10116, EC 1.1.1.100). Catalysed by 3-oxoacyl-[acyl-carrier protein] reductase: OM418_05670, fabG (OM418_08255).
4. 3-Hydroxyglutaryl-[acp] methyl ester => Enoylglutaryl-[acp] methyl ester. 3-Hydroxyglutaryl-[acp] methyl ester <=> Enoylglutaryl-[acp] methyl ester + H2O (R10117, EC 4.2.1.59). Catalysed by 3-hydroxyacyl-[acyl-carrier-protein] dehydratase: fabZ (OM418_04000).
5. Enoylglutaryl-[acp] methyl ester => Glutaryl-[acp] methyl ester. Enoylglutaryl-[acp] methyl ester + NADPH + H+ <=> Glutaryl-[acp] methyl ester + NADP+ (R10118, EC 1.3.1.10). Catalysed by enoyl-[acyl-carrier protein] reductase I: fabI (OM418_12195).
6. Glutaryl-[acp] methyl ester => 3-Ketopimeloyl-[acp] methyl ester. Glutaryl-[acp] methyl ester + Malonyl-[acyl-carrier protein] <=> 3-Ketopimeloyl-[acp] methyl ester + CO2 + Acyl-carrier protein (R10119, EC 2.3.1.179, 2.3.1.41). Catalysed by 3-oxoacyl-[acyl-carrier-protein] synthase I: fabB; 3-oxoacyl-[acyl-carrier-protein] synthase II: fabF.
7. 3-Ketopimeloyl-[acp] methyl ester => 3-Hydroxypimeloyl-[acp] methyl ester. 3-Ketopimeloyl-[acp] methyl ester + NADPH + H+ <=> 3-Hydroxypimeloyl-[acp] methyl ester + NADP+ (R10120, EC 1.1.1.100). Catalysed by 3-oxoacyl-[acyl-carrier protein] reductase: OM418_05670, fabG.
8. 3-Hydroxypimeloyl-[acp] methyl ester => Enoylpimeloyl-[acp] methyl ester. 3-Hydroxypimeloyl-[acp] methyl ester <=> Enoylpimeloyl-[acp] methyl ester + H2O (R10121, EC 4.2.1.59). Catalysed by 3-hydroxyacyl-[acyl-carrier-protein] dehydratase: fabZ.
9. Enoylpimeloyl-[acp] methyl ester => Pimeloyl-[acyl-carrier protein] methyl ester. Enoylpimeloyl-[acp] methyl ester + NADPH + H+ <=> Pimeloyl-[acyl-carrier protein] methyl ester + NADP+ (R10122, EC 1.3.1.10). Catalysed by enoyl-[acyl-carrier protein] reductase I: fabI.
10. Pimeloyl-[acyl-carrier protein] methyl ester => Pimeloyl-[acyl-carrier protein]. Pimeloyl-[acyl-carrier protein] methyl ester + H2O <=> Pimeloyl-[acyl-carrier protein] + Methanol (R09725, EC 3.1.1.85). Catalysed by pimeloyl-[acyl-carrier protein] methyl ester esterase: bioH (OM418_20740).

Reaction sequence 2
1. Pimeloyl-[acyl-carrier protein] => 8-Amino-7-oxononanoate. Pimeloyl-[acyl-carrier protein] + L-Alanine <=> 8-Amino-7-oxononanoate + Acyl-carrier protein + CO2 (R10124, EC 2.3.1.47). Catalysed by 8-amino-7-oxononanoate synthase: bioF (OM418_06410).
2. New starting compound: Pimeloyl-CoA => 8-Amino-7-oxononanoate. Pimeloyl-CoA + L-Alanine <=> 8-Amino-7-oxononanoate + CoA + CO2 (R03210, EC 2.3.1.47). Catalysed by 8-amino-7-oxononanoate synthase: bioF.
3. 8-Amino-7-oxononanoate => 7,8-Diaminononanoate. S-Adenosyl-L-methionine + 8-Amino-7-oxononanoate <=> S-Adenosyl-4-methylthio-2-oxobutanoate + 7,8-Diaminononanoate (R03231, EC 2.6.1.62). Catalysed by adenosylmethionine---8-amino-7-oxononanoate aminotransferase: bioA (OM418_06400).
4. 7,8-Diaminononanoate => Dethiobiotin. ATP + 7,8-Diaminononanoate + CO2 <=> ADP + Orthophosphate + Dethiobiotin (R03182, EC 6.3.3.3). Catalysed by dethiobiotin synthetase: bioD (OM418_06420), bioD (OM418_09800).
5. Dethiobiotin => Biotin. Dethiobiotin + Sulfur donor + 2 S-Adenosyl-L-methionine + 2 e- + 2 H+ <=> Biotin + 2 L-Methionine + 2 5'-Deoxyadenosine (R01078, EC 2.8.1.6). Catalysed by biotin synthase: bioB (OM418_06405).

Further reactions
* 8-Amino-7-(carboxyamino)nonanoate => Dethiobiotin. 8-Amino-7-(carboxyamino)nonanoate + ATP <=> Dethiobiotin + ADP + Orthophosphate (R12934, EC 6.3.3.3). Catalysed by dethiobiotin synthetase: bioD.
* Biotin => Biotinyl-5'-AMP. ATP + Biotin <=> Diphosphate + Biotinyl-5'-AMP (R01074, EC 6.3.4.15). Catalysed by BirA family transcriptional regulator, biotin operon repressor / biotin---[acetyl-CoA-carboxylase] ligase: birA (OM418_21135).
* Biotinyl-5'-AMP => Holo-[carboxylase]. Biotinyl-5'-AMP + Apo-[carboxylase] <=> AMP + Holo-[carboxylase] (R05145, EC 6.3.4.15). Catalysed by BirA family transcriptional regulator, biotin operon repressor / biotin---[acetyl-CoA-carboxylase] ligase: birA.
* Biotin sulfoxide => Biotin. Biotin sulfoxide + NADPH + H+ <=> Biotin + NADP+ + H2O (R10127, EC 1.-.-.-). Catalysed by biotin/methionine sulfoxide reductase: OM418_00900.

The pathway described above: Biotin metabolism - Enterobacter quasiroggenkampii
KEGG pathway equ00780
Class: Metabolism > Metabolism of cofactors and vitamins

Biotin (vitamin H or vitamin B7) is the essential cofactor of biotin-dependent carboxylases, such as pyruvate carboxylase and acetyl-CoA carboxylase. Mammals cannot synthesize biotin, while in bacteria, fungi, and plants it is synthesized from pimelate thioester through different pathways. In E. coli and many organisms, pimelate thioester is derived from malonyl-ACP. The pathway starts with the methylation to malonyl-ACP methyl ester, followed by the fatty acid chain elongation cycle to form pimeloyl-ACP methyl ester, which is then demethylated to form pimeloyl-ACP. Pimeloyl-ACP is converted to biotin through the final four steps in the biotin bicyclic ring assembly, which are conserved among biotin-producing organisms. In B. subtilis, biotin is derived from pimeloyl-ACP formed by oxidative cleavage of long-chain acyl-ACPs. Some bacteria synthesize biotin from pimeloyl-CoA derived from pimelate. Biotin is covalently attached to biotin-dependent carboxylase by biotin protein ligase, also known as holocarboxylase synthase in mammals, to form an active holocarboxylase. After degradation of the biotinylated carboxylase into biocytin, it is further degraded by biotinidase to release free biotin, which is recycled in holocarboxylase synthesis. Biotin is catabolized by beta-oxidation of the valeric acid side chain or oxidation of sulfur in the heterocyclic ring.

Modules complete in this genome
* Biotin biosynthesis, pimeloyl-ACP/CoA => biotin (M00123)
* Pimeloyl-ACP biosynthesis, BioC-BioH pathway, malonyl-ACP => pimeloyl-ACP (M00572)
